# LAPTM5
Organism: Homo sapiens
Evidence: text mining, prediction, high-throughput screens or automatic expansion of pathway diagrams; not curated as such by hand
Identifier: Q13571
Protein name: Lysosomal-associated transmembrane protein 5

Text-mined or predicted regulation:
EGR1 (Early growth response protein 1) regulates transcription of LAPTM5 [PAZAR, DoRothEA confidence D; PMID 20690147]
GATA2 (Endothelial transcription factor GATA-2) regulates transcription of LAPTM5 [PAZAR, DoRothEA confidence D; PMID 21808000]
TAL1 (T-cell acute lymphocytic leukemia protein 1) regulates transcription of LAPTM5 [PAZAR, DoRothEA confidence D; PMID 21795385]
TP53 (Cellular tumor antigen p53) regulates transcription of LAPTM5 [PAZAR, DoRothEA confidence D; PMID 21394211]
Transcription factors without a cited paper, each regulates transcription of LAPTM5: ADNP, BACH2, BCL6, BHLHE22, BHLHE40, CREB3, CREM, E2F5, GFI1B, HINFP, HOXA9, IRF1, IRF4, IRF9, JUNB, MEF2B, MYB, NEUROD1, NFYB, PBX2, PBX3, PKNOX1, POU2F2, PRDM14, RBPJ, RELA, SMAD1, SMAD5, SP1, STAT5A, TBX21, TCF3, TP73, ZBED1, ZEB1, ZNF175, ZNF207, ZNF24, ZNF584, ZNF589, ZNF639, ZNF644, ZNF766, ZNF83, ZNF92 [ReMap, DoRothEA confidence D]; BATF [ARACNe-GTEx, ENCODE-proximal, ReMap, DoRothEA confidence C]; BCL11A, EBF1, MEF2A, MEF2C, PAX5 [ENCODE-proximal, ReMap, DoRothEA confidence D]; CEBPA, ESR1, FOS, HNF4A, MITF, VDR, ZNF263 [PAZAR, DoRothEA confidence D]; CEBPB, EP300, SMARCC1, TCF4, TFAP2A, TFAP2C [ENCODE-distal]; CTCF [ENCODE-distal, PAZAR, DoRothEA confidence D]; ETS1 [ARACNe-GTEx, PAZAR, DoRothEA confidence D]; LYL1 [HOCOMOCO, ReMap, DoRothEA confidence C]; NFKB1, TCF12 [ENCODE-proximal]; RUNX3 [ARACNe-GTEx, ReMap, DoRothEA confidence C]; SPI1 [ARACNe-GTEx, ENCODE-proximal, PAZAR, DoRothEA confidence D]; STAT1 [ENCODE-distal, PAZAR, ReMap, DoRothEA confidence B]